MapMan bin: External stimuli response > drought
Species: Ananas comosus
Database: MapMan bin assignment (PLAZA 5.0)
Identifier: 26.5
Parent bin: External stimuli response
Child terms with annotated genes: External stimuli response > drought > stomatal closure signalling (1)

External stimuli response > drought > stomatal closure signalling (1):
- Aco003034
